# Coenzyme metabolism > prenylquinone biosynthesis > ubiquinone biosynthesis > 4-hydroxybenzoate:polyprenyl diphosphate transferase (COQ2)

Organism: Coffea canephora
Source: MapMan bin assignment (PLAZA 5.0)

Genes assigned to this bin (6):
Cc00_g30150, Cc00_g32230, Cc04_g13880, Cc04_g13890, Cc04_g13930, Cc04_g15800

Identifier: 7.8.3.1
Parent bin: Coenzyme metabolism > prenylquinone biosynthesis > ubiquinone biosynthesis
